MapMan bin: Cytoskeleton organisation > microfilament network > actin polymerisation > Arp2/3 actin polymerization initiation complex > component Arp2
Species: Miscanthus sinensis
Database: MapMan bin assignment (PLAZA 5.0)
Identifier: 20.2.2.1.1
Parent bin: Cytoskeleton organisation > microfilament network > actin polymerisation > Arp2/3 actin polymerization initiation complex

Genes assigned to this bin (2):
- Misin03G368800
- Misin04G404200
